# Cell wall organisation > cutin and suberin > cutin polyester biosynthesis > cutin synthase (CD)

Organism: Eucalyptus grandis
Source: MapMan bin assignment (PLAZA 5.0)

Genes assigned to this bin (6):
LOC104432556, LOC104415343, LOC104432557, LOC104426863, Eucgr.H04205, LOC104456564

Identifier: 21.9.5.2
Parent bin: Cell wall organisation > cutin and suberin > cutin polyester biosynthesis
